Carotenoid biosynthesis - Telluria mixta
KEGG pathway tmj00906
Organism: Telluria mixta (Prokaryotes > Bacteria > Betaproteobacteria > Telluria)
The steps and any description are KEGG's general ones. This genome's genes are matched to them by orthology.
Class: Metabolism > Metabolism of terpenoids and polyketides

## Lycopene biosynthesis, geranylgeranyl-PP => lycopene (module M00097, complete in this genome)
1. Geranylgeranyl diphosphate => Prephytoene diphosphate. 2 Geranylgeranyl diphosphate <=> Diphosphate + Prephytoene diphosphate (R02065, EC 2.5.1.32). Catalysed by 15-cis-phytoene synthase: P0M04_04500, hpnD (P0M04_27050).
2. Prephytoene diphosphate => 15-cis-Phytoene. Prephytoene diphosphate <=> Diphosphate + 15-cis-Phytoene (R04218, EC 2.5.1.32). Catalysed by 15-cis-phytoene synthase: P0M04_04500, hpnD.
3. 15-cis-Phytoene => 15,9'-dicis-Phytofluene. Reaction R09653. No gene is listed for this step.
4. 15,9'-dicis-Phytofluene => 9,15,9'-tricis-zeta-Carotene. Reaction R09654. No gene is listed for this step.
5. 9,15,9'-tricis-zeta-Carotene => 9,9'-dicis-zeta-Carotene. Reaction R09655. No gene is listed for this step.
6. 9,9'-dicis-zeta-Carotene => 7,9,9'-tricis-Neurosporene. Reaction R09656. No gene is listed for this step.
7. 7,9,9'-tricis-Neurosporene => 7,9,7',9'-tetracis-Lycopene. Reaction R09658. No gene is listed for this step.
8. 7,9,7',9'-tetracis-Lycopene => Lycopene. Reaction R07512. No gene is listed for this step.
9. From the product of step 2: 15-cis-Phytoene => all-trans-Phytofluene. 15-cis-Phytoene + Acceptor <=> all-trans-Phytofluene + Reduced acceptor (R09692, EC 1.3.99.28, 1.3.99.29, 1.3.99.31). Catalysed by phytoene desaturase: P0M04_04495.
10. all-trans-Phytofluene => all-trans-zeta-Carotene. all-trans-Phytofluene + Acceptor <=> all-trans-zeta-Carotene + Reduced acceptor (R04787, EC 1.3.99.28, 1.3.99.29, 1.3.99.31). Catalysed by phytoene desaturase: P0M04_04495.
11. all-trans-zeta-Carotene => all-trans-Neurosporene. all-trans-zeta-Carotene + Reduced acceptor + Oxygen <=> all-trans-Neurosporene + 2 H2O + Acceptor (R04798, EC 1.3.99.26, 1.3.99.28, 1.3.99.31). Catalysed by phytoene desaturase: P0M04_04495.
12. all-trans-Neurosporene => Lycopene. all-trans-Neurosporene + Reduced acceptor + Oxygen <=> Lycopene + Acceptor + 2 H2O (R04800, EC 1.3.99.26, 1.3.99.31). Catalysed by phytoene desaturase: P0M04_04495.

## Zeaxanthin biosynthesis, lycopene => beta-carotene => zeaxanthin (module M01045, complete in this genome)
1. Lycopene <=> gamma-Carotene (R05341, EC 5.5.1.19). Catalysed by lycopene beta-cyclase: crtY (P0M04_04490).
2. gamma-Carotene <=> beta-Carotene (R03824, EC 5.5.1.19). Catalysed by lycopene beta-cyclase: crtY.
3. beta-Carotene => beta-Cryptoxanthin. beta-Carotene + 2 Reduced ferredoxin + H+ + Oxygen <=> beta-Cryptoxanthin + 2 Oxidized ferredoxin + H2O (R07558, EC 1.14.15.24). Catalysed by beta-carotene 3-hydroxylase: P0M04_04505.
4. beta-Cryptoxanthin => Zeaxanthin. beta-Cryptoxanthin + 2 Reduced ferredoxin + H+ + Oxygen <=> Zeaxanthin + 2 Oxidized ferredoxin + H2O (R07559, EC 1.14.15.24). Catalysed by beta-carotene 3-hydroxylase: P0M04_04505.

## Lutein biosynthesis, plants, lycopene => lutein (module M01040, partly present)
1. Lycopene => delta-Carotene. Reaction R06963. No gene is listed for this step.
2. delta-Carotene <=> alpha-Carotene (R06962, EC 5.5.1.19). Catalysed by lycopene beta-cyclase: crtY.
3. alpha-Carotene => Zeinoxanthin. alpha-Carotene + 2 Reduced ferredoxin + H+ + Oxygen <=> Zeinoxanthin + 2 Oxidized ferredoxin + H2O (R07530, EC 1.14.15.24). Catalysed by beta-carotene 3-hydroxylase: P0M04_04505.
4. Zeinoxanthin => Lutein. Reaction R07531. No gene is listed for this step.

## Further reactions
Canthaxanthin => Phoenicoxanthin. Canthaxanthin + 2 Reduced ferredoxin + H+ + Oxygen <=> Phoenicoxanthin + 2 Oxidized ferredoxin + H2O (R07568, EC 1.14.15.24). Catalysed by beta-carotene 3-hydroxylase: P0M04_04505.
Phoenicoxanthin => Astaxanthin. Phoenicoxanthin + 2 Reduced ferredoxin + H+ + Oxygen <=> Astaxanthin + 2 Oxidized ferredoxin + H2O (R07572, EC 1.14.15.24). Catalysed by beta-carotene 3-hydroxylase: P0M04_04505.
Prephytoene diphosphate => 15-cis-Phytoene. Prephytoene diphosphate <=> all-trans-Phytoene + Diphosphate (R07270, EC 2.5.1.32). Catalysed by 15-cis-phytoene synthase: P0M04_04500, hpnD.
all-trans-Neurosporene <=> beta-Zeacarotene (R04801, EC 5.5.1.19). Catalysed by lycopene beta-cyclase: crtY.
beta-Zeacarotene <=> 7,8-Dihydro-beta-carotene (R07856, EC 5.5.1.19). Catalysed by lycopene beta-cyclase: crtY.
alpha-Cryptoxanthin => Lutein. alpha-Cryptoxanthin + 2 Reduced ferredoxin + H+ + Oxygen <=> Lutein + 2 Oxidized ferredoxin + H2O (R07851, EC 1.14.15.24). Catalysed by beta-carotene 3-hydroxylase: P0M04_04505.
Echinenone => 3'-Hydroxyechinenone. Echinenone + 2 Reduced ferredoxin + H+ + Oxygen <=> 3'-Hydroxyechinenone + 2 Oxidized ferredoxin + H2O (R07561, EC 1.14.15.24). Catalysed by beta-carotene 3-hydroxylase: P0M04_04505.
3'-Hydroxyechinenone => Adonixanthin. 3'-Hydroxyechinenone + 2 Reduced ferredoxin + H+ + Oxygen <=> Adonixanthin + 2 Oxidized ferredoxin + H2O (R07569, EC 1.14.15.24). Catalysed by beta-carotene 3-hydroxylase: P0M04_04505.
Echinenone => 3-Hydroxyechinenone. Echinenone + 2 Reduced ferredoxin + H+ + Oxygen <=> 3-Hydroxyechinenone + 2 Oxidized ferredoxin + H2O (R07562, EC 1.14.15.24). Catalysed by beta-carotene 3-hydroxylase: P0M04_04505.
3-Hydroxyechinenone => Adonixanthin. 3-Hydroxyechinenone + 2 Reduced ferredoxin + H+ + Oxygen <=> Adonixanthin + 2 Oxidized ferredoxin + H2O (R07570, EC 1.14.15.24). Catalysed by beta-carotene 3-hydroxylase: P0M04_04505.
Zeaxanthin => Zeaxanthin diglucoside. Zeaxanthin + 2 UDP-glucose <=> Zeaxanthin diglucoside + 2 UDP (R07574, EC 2.4.1.276). Catalysed by zeaxanthin glucosyltransferase: P0M04_04485.

## Modules complete in this genome
Lycopene biosynthesis, geranylgeranyl-PP => lycopene (M00097)
Zeaxanthin biosynthesis, lycopene => beta-carotene => zeaxanthin (M01045)
